Minicystis-rosea (paromita98/RECONSTRUCTION-OF-GENOME-SCALE-METABOLIC-MODEL): formaldehyde oxidation VII (THF pathway)
Organism: Minicystis rosea
3 reactions and 2 genes.

1. 5,10-methylenetetrahydrofolate:NADP+ oxidoreductase (rxn00907_c0), EC 1.5.1.5
   NADP + 5-10-Methylenetetrahydrofolate ⇌ NADPH + 5-10-Methenyltetrahydrofolate  (cytosol)
   Genes: NZ_CP016211_1_5527984_5528820

2. 5,10-Methenyltetrahydrofolate 5-hydrolase(decyclizing) (rxn01211_c0), EC 3.5.4.9
   H2O + 5-10-Methenyltetrahydrofolate ⇌ H+ + 10-Formyltetrahydrofolate  (cytosol)
   Genes: NZ_CP016211_1_5527996_5528826

3. 10-Formyltetrahydrofolate amidohydrolase (rxn00691_c0), EC 3.5.1.10
   H2O + 10-Formyltetrahydrofolate → H+ + Formate + Tetrahydrofolate  (cytosol)

Genes: NZ_CP016211_1_5527984_5528820, NZ_CP016211_1_5527996_5528826